Protoporphyrin-IX biosynthesis in Streptomyces angustmyceticus

Class: Porphyrin-containing compound metabolism. Proteins placed by automatic annotation (unreviewed entries).

Sub-pathway: 5-aminolevulinate from L-glutamyl-tRNA(Glu)
Step 1 of 2: glutamyl-tRNA reductase (EC 1.2.1.70). Genes: hemA (San01_55070, A0A5J4LNF5)
  (S)-4-amino-5-oxopentanoate + tRNA(Glu) + NADP(+) = L-glutamyl-tRNA(Glu) + NADPH + H(+) [RHEA:12344]
Step 2 of 2: glutamate-1-semialdehyde 2,1-aminomutase (EC 5.4.3.8). Genes: hemL (San01_54820, A0A5J4LKF0)
  (S)-4-amino-5-oxopentanoate = 5-aminolevulinate [RHEA:14265]

Sub-pathway: coproporphyrinogen-III from 5-aminolevulinate
Step 1 of 4: porphobilinogen synthase (EC 4.2.1.24). Genes: hemB (San01_55020, A0A5J4LKG9)
  2 5-aminolevulinate = porphobilinogen + 2 H2O + H(+) [RHEA:24064]
Step 4 of 4: uroporphyrinogen decarboxylase (EC 4.1.1.37). Genes: hemE (San01_10660, A0A5J4LAM3)
  uroporphyrinogen III + 4 H(+) = coproporphyrinogen III + 4 CO2 [RHEA:19865]
